One subsystem of fwgem Scytosiphon promiscuus MALE, a genome-scale metabolic model of Scytosiphon promiscuus: 3 reactions and 4 genes.

reaction | equation | compartment | EC | gene rule | PMID
S-Adenosyl-L-homocysteine hydrolase | S-adenosyl-L-homocysteine + H2O -> L-homocysteine + adenosine | cytosol | - | (S_promiscuus_M_contig39_11924_1) or (S_promiscuus_M_contig14_3063_1) | -
5-methyltetrahydropteroyltri-L-glutamate:L-homocysteine S-methyltransferase | 5-methyltetrahydropteroyl tri-L-glutamate + L-homocysteine -> tetrahydropteroyl tri-L-glutamate + L-methionine | cytosol | - | S_promiscuus_M_contig7_17048_1 | -
ATP:L-methione S-adenosyltransferase | ATP + L-methionine + H2O -> S-adenosyl-L-methionine + phosphate + diphosphate | cytosol | - | S_promiscuus_M_contig3_8925_1 | -

Genes: S_promiscuus_M_contig39_11924_1, S_promiscuus_M_contig14_3063_1, S_promiscuus_M_contig7_17048_1, S_promiscuus_M_contig3_8925_1

Subsystem: S-adenosyl-L-methionine cycle II